# Cell cycle organisation > mitosis and meiosis > chromosome segregation > centromere assembly and maintenance > chromosome passenger complex (CPC) > kinase component beta-AURORA

Organism: Fragaria vesca
Source: MapMan bin assignment (PLAZA 5.0)

Genes assigned to this bin (2):
- FvH4_4g03900
- FvH4_7g12170

Identifier: 13.3.2.2.1.1
Parent bin: Cell cycle organisation > mitosis and meiosis > chromosome segregation > centromere assembly and maintenance > chromosome passenger complex (CPC)
